# Protein modification

Organism: Aegilops tauschii
Source: MapMan bin assignment (PLAZA 5.0)

Protein modification > glycosylation (71):
AET1Gv20588800, AET3Gv20215500, AET7Gv20541100, AET6Gv20868700, AET6Gv20296900, AET3Gv20955400, AET3Gv20828700, AET7Gv20252100, AET6Gv20677000, AET2Gv20407000, AET2Gv20875000, AET5Gv20118600, AET5Gv20334800, AET2Gv20254900, AET7Gv20723100, AET7Gv21142500, AET3Gv20194800, AET2Gv20388400, AET6Gv21017200, AET3Gv20931000, AET1Gv20079100, AET3Gv20322100, AET3Gv20427400, AET1Gv20816100, AET2Gv20807300,
AET4Gv20649800, AET4Gv20156100, AET5Gv21047100, AET7Gv20712600, AET5Gv21110900, AET6Gv20613200, AET7Gv20771000, AET3Gv20896000, AET7Gv20502000, AET4Gv20858600, AET5Gv20761400, AET1Gv20629700, AET7Gv20365800, AET7Gv20499800, AET5Gv21048700, AET3Gv20423300, AET2Gv20342200, AET3Gv21113500, AET2Gv20886100, AET6Gv20414400, AET5Gv20203300, AET2Gv20624100, AET3Gv20877600, AET4Gv20610400, AET6Gv20673200,
AET2Gv20613300, AET4Gv20605400, AET4Gv20702100, AET7Gv20482200, AET2Gv21311400, AET6Gv20279400, AET4Gv20835600, AET2Gv20953700, AET6Gv20890400, AET7Gv20069000, AET4Gv20458400, AET1Gv20107200, AET5Gv21120700, AET7Gv20600100, AET7Gv21007600, AET2Gv21221800, AET3Gv20655500, AET4Gv20352100, AET7Gv20415200, AET4Gv20059900, AET2Gv20996300

Protein modification > methylation (4):
AET7Gv20754800, AET2Gv20960900, AET7Gv20023600, AET7Gv20243000

Protein modification > targeting peptide maturation (55):
AET0Gv20008600, AET0Gv20017300, AET0Gv20133900, AET1Gv20238500, AET1Gv20583300, AET1Gv20822800, AET2Gv20105800, AET2Gv20250400, AET2Gv20713900, AET2Gv20768600, AET2Gv20768800, AET3Gv20077000, AET3Gv20121800, AET3Gv20191700, AET3Gv20236300, AET3Gv20426800, AET3Gv20579000, AET3Gv20588100, AET3Gv20611600, AET3Gv20665700, AET3Gv20796700, AET3Gv20936500, AET3Gv21137300, AET3Gv21171100, AET3Gv21182100,
AET3Gv21212900, AET4Gv20017800, AET4Gv20158900, AET4Gv20616500, AET4Gv20747900, AET5Gv20239800, AET5Gv20829400, AET5Gv20829900, AET5Gv20928900, AET5Gv20943800, AET5Gv20997100, AET5Gv21055600, AET6Gv20049200, AET6Gv20123700, AET6Gv20479600, AET6Gv20746200, AET6Gv20773400, AET6Gv20817000, AET6Gv20822500, AET6Gv20980800, AET7Gv20006800, AET7Gv20007300, AET7Gv20316900, AET7Gv20560500, AET7Gv20677700,
AET7Gv20963600, AET7Gv21076400, AET7Gv21181000, AET7Gv21292000, AET7Gv21361400

Protein modification > cysteine disulfide formation (15):
AET4Gv20132200 AET4Gv20509000 AET5Gv20561400 AET1Gv20907600 AET5Gv20569800 AET6Gv20612100 AET2Gv20688500 AET1Gv20254100 AET4Gv20771900 AET2Gv20837800 AET7Gv20316700 AET4Gv20564300 AET2Gv21229100 AET6Gv20009100 AET4Gv20211900

Protein modification > protein folding (40):
AET1Gv20488600, AET1Gv20678500, AET2Gv20017500, AET2Gv20084600, AET2Gv20195400, AET2Gv20422200, AET2Gv20549200, AET2Gv20626600, AET2Gv20714700, AET2Gv21082300, AET2Gv21082500, AET2Gv21082700, AET3Gv20341300, AET3Gv20939000, AET4Gv20002700, AET4Gv20081900, AET4Gv20643700, AET5Gv20353500, AET5Gv20402300, AET5Gv20555700, AET5Gv20651200, AET5Gv20755300, AET5Gv21083000, AET6Gv20172700, AET6Gv20369100,
AET6Gv20407800, AET6Gv20506300, AET6Gv20750800, AET6Gv20774000, AET6Gv20774300, AET7Gv20159600, AET7Gv20456500, AET7Gv20556900, AET7Gv20630200, AET7Gv20655200, AET7Gv20673900, AET7Gv20677600, AET7Gv20698100, AET7Gv20996100, AET7Gv21156400

Protein modification > acetylation (9):
AET1Gv20312900, AET1Gv20513100, AET2Gv21168100, AET3Gv20538300, AET3Gv20546700, AET4Gv20069500, AET6Gv20677600, AET6Gv20909200, AET6Gv20921900

Protein modification > lipidation (32):
- AET1Gv20148500
- AET1Gv20278500
- AET1Gv20580800
- AET1Gv20737100
- AET2Gv20367500
- AET2Gv21014400
- AET2Gv21273800
- AET3Gv20165600
- AET3Gv20211100
- AET3Gv20613900
- AET3Gv20640700
- AET3Gv20762100
- AET3Gv20922200
- AET3Gv21071700
- AET3Gv21075700
- AET4Gv20256900
- AET4Gv20351500
- AET4Gv20512000
- AET4Gv20763200
- AET5Gv20178000
- AET5Gv20268600
- AET5Gv20338400
- AET5Gv20693200
- AET5Gv20862700
- AET5Gv20946700
- AET5Gv21186700
- AET6Gv20067200
- AET6Gv20372400
- AET6Gv20462700
- AET6Gv20519000
- AET6Gv20600300
- AET7Gv21265900

Protein modification > phosphorylation (1216):
AET0Gv20003600, AET0Gv20006600, AET0Gv20012100, AET0Gv20036600, AET0Gv20037200, AET0Gv20069900, AET0Gv20098100, AET0Gv20115600, AET0Gv20116600, AET0Gv20120400, AET0Gv20152900, AET0Gv20162700, AET1Gv20001400, AET1Gv20002500, AET1Gv20007600, AET1Gv20010200, AET1Gv20011200, AET1Gv20013500, AET1Gv20013800, AET1Gv20014600, AET1Gv20015200, AET1Gv20015800, AET1Gv20029300, AET1Gv20030200, AET1Gv20030700,
AET1Gv20035300, AET1Gv20035800, AET1Gv20036600, AET1Gv20037200, AET1Gv20038300, AET1Gv20053100, AET1Gv20055400, AET1Gv20065700, AET1Gv20066800, AET1Gv20071500, AET1Gv20077200, AET1Gv20077900, AET1Gv20094600, AET1Gv20106900, AET1Gv20142700, AET1Gv20144800, AET1Gv20150800, AET1Gv20165500, AET1Gv20179000, AET1Gv20186900, AET1Gv20190600, AET1Gv20193800, AET1Gv20195000, AET1Gv20197800, AET1Gv20198800,
AET1Gv20200100, AET1Gv20200200, AET1Gv20214200, AET1Gv20217900, AET1Gv20227700, AET1Gv20241700, AET1Gv20250300, AET1Gv20264100, AET1Gv20273900, AET1Gv20275300, AET1Gv20282300, AET1Gv20284600, AET1Gv20291800, AET1Gv20300800, AET1Gv20306800, AET1Gv20309500, AET1Gv20309600, AET1Gv20316600, AET1Gv20324200, AET1Gv20338900, AET1Gv20340900, AET1Gv20349100, AET1Gv20360900, AET1Gv20362400, AET1Gv20380700,
AET1Gv20398100, AET1Gv20399000, AET1Gv20411400, AET1Gv20457900, AET1Gv20462200, AET1Gv20473400, AET1Gv20478900, AET1Gv20488700, AET1Gv20493500, AET1Gv20509400, AET1Gv20510900, AET1Gv20521600, AET1Gv20524200, AET1Gv20528900, AET1Gv20543100, AET1Gv20544200, AET1Gv20546400, AET1Gv20548200, AET1Gv20555200, AET1Gv20563300, AET1Gv20564800, AET1Gv20576900, AET1Gv20587200, AET1Gv20593000, AET1Gv20594800,
AET1Gv20597000, AET1Gv20629400, AET1Gv20641400, AET1Gv20642500, AET1Gv20652500, AET1Gv20658300, AET1Gv20658400, AET1Gv20662500, AET1Gv20683200, AET1Gv20688000, AET1Gv20694800, AET1Gv20694900, AET1Gv20695000, AET1Gv20697400, AET1Gv20704500, AET1Gv20713200, AET1Gv20714400, AET1Gv20718200, AET1Gv20718500, AET1Gv20719900, AET1Gv20722800, AET1Gv20730900, AET1Gv20732500, AET1Gv20748400, AET1Gv20757600,
AET1Gv20763400, AET1Gv20792900, AET1Gv20798400, AET1Gv20803400, AET1Gv20804800, AET1Gv20814900, AET1Gv20815900, AET1Gv20820600, AET1Gv20845000, AET1Gv20851500, AET1Gv20861700, AET1Gv20861900, AET1Gv20877100, AET1Gv20883200, AET1Gv20883700, AET1Gv20884000, AET1Gv20884100, AET1Gv20884200, AET1Gv20884400, AET1Gv20889600, AET1Gv20891600, AET1Gv20899400, AET1Gv20902100, AET1Gv20920100, AET1Gv20958200,
AET1Gv20978800, AET1Gv20987400, AET1Gv20988700, AET1Gv20992700, AET1Gv20997000, AET1Gv20997100, AET1Gv21001400, AET1Gv21001900, AET1Gv21002000, AET1Gv21005500, AET1Gv21013800, AET1Gv21023100, AET1Gv21024400, AET1Gv21026400, AET1Gv21034400, AET1Gv21035000, AET1Gv21042500, AET1Gv21043600, AET1Gv21044900, AET1Gv21047600, AET1Gv21049000, AET2Gv20000100, AET2Gv20006600, AET2Gv20007700, AET2Gv20020500,
AET2Gv20020600, AET2Gv20025900, AET2Gv20026500, AET2Gv20027300, AET2Gv20034500, AET2Gv20042000, AET2Gv20043100, AET2Gv20043300, AET2Gv20047300, AET2Gv20052500, AET2Gv20055500, AET2Gv20063000, AET2Gv20065700, AET2Gv20075300, AET2Gv20077300, AET2Gv20078300, AET2Gv20085000, AET2Gv20106200, AET2Gv20125400, AET2Gv20125600, AET2Gv20125700, AET2Gv20125900, AET2Gv20127200, AET2Gv20129700, AET2Gv20136000,
AET2Gv20136100, AET2Gv20143500, AET2Gv20146800, AET2Gv20151200, AET2Gv20162500, AET2Gv20171200, AET2Gv20177700, AET2Gv20177800, AET2Gv20183200, AET2Gv20186800, AET2Gv20196200, AET2Gv20196400, AET2Gv20197800, AET2Gv20209900, AET2Gv20217000, AET2Gv20234000, AET2Gv20237700, AET2Gv20253400, AET2Gv20253600, AET2Gv20256200, AET2Gv20257900, AET2Gv20262700, AET2Gv20264900, AET2Gv20269600, AET2Gv20269700,
AET2Gv20269900, AET2Gv20307700, AET2Gv20309300, AET2Gv20316000, AET2Gv20322500, AET2Gv20332400, AET2Gv20339600, AET2Gv20344700, AET2Gv20347500, AET2Gv20355700, AET2Gv20367800, AET2Gv20369300, AET2Gv20378800, AET2Gv20379400, AET2Gv20379600, AET2Gv20397600, AET2Gv20405700, AET2Gv20406300, AET2Gv20410400, AET2Gv20411300, AET2Gv20417900, AET2Gv20419500, AET2Gv20420900, AET2Gv20423300, AET2Gv20437000,
AET2Gv20439300, AET2Gv20444200, AET2Gv20445800, AET2Gv20446200, AET2Gv20446300, AET2Gv20455700, AET2Gv20455800, AET2Gv20458700, AET2Gv20458800, AET2Gv20460400, AET2Gv20460700, AET2Gv20461000, AET2Gv20461600, AET2Gv20462800, AET2Gv20462900, AET2Gv20474600, AET2Gv20475200, AET2Gv20476600, AET2Gv20484000, AET2Gv20485100, AET2Gv20485500, AET2Gv20489200, AET2Gv20500800, AET2Gv20531500, AET2Gv20537700,
AET2Gv20543900, AET2Gv20552500, AET2Gv20559700, AET2Gv20566600, AET2Gv20569300, AET2Gv20572200, AET2Gv20572800, AET2Gv20575600, AET2Gv20584500, AET2Gv20586600, AET2Gv20590500, AET2Gv20591100, AET2Gv20593200, AET2Gv20613400, AET2Gv20617500, AET2Gv20638200, AET2Gv20646200, AET2Gv20657000, AET2Gv20659200, AET2Gv20665200, AET2Gv20677100, AET2Gv20677300, AET2Gv20685400, AET2Gv20687800, AET2Gv20694900,
AET2Gv20697500, AET2Gv20718800, AET2Gv20722900, AET2Gv20739300, AET2Gv20752200, AET2Gv20771200, AET2Gv20778200, AET2Gv20778700, AET2Gv20780200, AET2Gv20783200, AET2Gv20807100, AET2Gv20810700, AET2Gv20811500, AET2Gv20814600, AET2Gv20814800, AET2Gv20822200, AET2Gv20826200, AET2Gv20831900, AET2Gv20835000, AET2Gv20844500, AET2Gv20851600, AET2Gv20851900, AET2Gv20852100, AET2Gv20856200, AET2Gv20867200,
AET2Gv20870900, AET2Gv20877000, AET2Gv20886000, AET2Gv20898400, AET2Gv20903900, AET2Gv20920500, AET2Gv20923800, AET2Gv20932400, AET2Gv20932700, AET2Gv20946900, AET2Gv20948500, AET2Gv20948600, AET2Gv20949600, AET2Gv20951800, AET2Gv20961000, AET2Gv20961700, AET2Gv20973100, AET2Gv20977900, AET2Gv20978000, AET2Gv20980600, AET2Gv21005500, AET2Gv21005900, AET2Gv21006500, AET2Gv21007000, AET2Gv21008300,
AET2Gv21010000, AET2Gv21010100, AET2Gv21017500, AET2Gv21021100, AET2Gv21031300, AET2Gv21070800, AET2Gv21071100, AET2Gv21073200, AET2Gv21073800, AET2Gv21074200, AET2Gv21087000, AET2Gv21092000, AET2Gv21096700, AET2Gv21099200, AET2Gv21105800, AET2Gv21107100, AET2Gv21108200, AET2Gv21109300, AET2Gv21115800, AET2Gv21116200, AET2Gv21117900, AET2Gv21118000, AET2Gv21119300, AET2Gv21119500, AET2Gv21120000,
AET2Gv21127200, AET2Gv21156300, AET2Gv21159300, AET2Gv21160700, AET2Gv21172600, AET2Gv21173600, AET2Gv21174300, AET2Gv21175300, AET2Gv21177800, AET2Gv21178900, AET2Gv21203400, AET2Gv21204200, AET2Gv21238400, AET2Gv21245500, AET2Gv21249600, AET2Gv21251600, AET2Gv21254500, AET2Gv21262300, AET2Gv21265400, AET2Gv21266000, AET2Gv21273300, AET2Gv21278700, AET2Gv21279000, AET2Gv21279100, AET2Gv21279300,
AET2Gv21282500, AET2Gv21287400, AET2Gv21292200, AET2Gv21294600, AET2Gv21295200, AET2Gv21296200, AET3Gv20002900, AET3Gv20011700, AET3Gv20015000, AET3Gv20015100, AET3Gv20055800, AET3Gv20060800, AET3Gv20079600, AET3Gv20089100, AET3Gv20090300, AET3Gv20091200, AET3Gv20092200, AET3Gv20139100, AET3Gv20139600, AET3Gv20143400, AET3Gv20143600, AET3Gv20160400, AET3Gv20161300, AET3Gv20175400, AET3Gv20176400,
AET3Gv20187000, AET3Gv20198900, AET3Gv20200600, AET3Gv20205000, AET3Gv20208200, AET3Gv20215400, AET3Gv20225400, AET3Gv20225500, AET3Gv20230100, AET3Gv20234400, AET3Gv20236600, AET3Gv20242300, AET3Gv20267500, AET3Gv20268900, AET3Gv20280100, AET3Gv20287700, AET3Gv20291600, AET3Gv20295400, AET3Gv20299200, AET3Gv20302100, AET3Gv20302900, AET3Gv20306300, AET3Gv20312000, AET3Gv20324100, AET3Gv20324200,
AET3Gv20338000, AET3Gv20345600, AET3Gv20351900, AET3Gv20357300, AET3Gv20372200, AET3Gv20383800, AET3Gv20385800, AET3Gv20393300, AET3Gv20394100, AET3Gv20394200, AET3Gv20402800, AET3Gv20403100, AET3Gv20435700, AET3Gv20443200, AET3Gv20480300, AET3Gv20481000, AET3Gv20497400, AET3Gv20507600, AET3Gv20514400, AET3Gv20517400, AET3Gv20518600, AET3Gv20522200, AET3Gv20525400, AET3Gv20530100, AET3Gv20530900,
AET3Gv20531100, AET3Gv20536800, AET3Gv20545100, AET3Gv20547700, AET3Gv20550600, AET3Gv20552100, AET3Gv20558100, AET3Gv20559500, AET3Gv20560100, AET3Gv20563100, AET3Gv20565300, AET3Gv20567900, AET3Gv20580800, AET3Gv20588500, AET3Gv20589600, AET3Gv20590100, AET3Gv20596900, AET3Gv20598300, AET3Gv20601400, AET3Gv20606900, AET3Gv20612500, AET3Gv20613300, AET3Gv20622200, AET3Gv20622300, AET3Gv20622600,
AET3Gv20622700, AET3Gv20629300, AET3Gv20634600, AET3Gv20648300, AET3Gv20652300, AET3Gv20654200, AET3Gv20659500, AET3Gv20661800, AET3Gv20663100, AET3Gv20672700, AET3Gv20685300, AET3Gv20699600, AET3Gv20699700, AET3Gv20707400, AET3Gv20715000, AET3Gv20721500, AET3Gv20729700, AET3Gv20733100, AET3Gv20737400, AET3Gv20738000, AET3Gv20743000, AET3Gv20757500, AET3Gv20773700, AET3Gv20774400, AET3Gv20778800,
AET3Gv20779000, AET3Gv20782300, AET3Gv20790300, AET3Gv20790800, AET3Gv20791000, AET3Gv20822000, AET3Gv20828300, AET3Gv20829900, AET3Gv20839300, AET3Gv20849300, AET3Gv20854300, AET3Gv20860000, AET3Gv20861700, AET3Gv20870400, AET3Gv20881000, AET3Gv20885300, AET3Gv20893400, AET3Gv20896500, AET3Gv20899000, AET3Gv20909000, AET3Gv20935900, AET3Gv20944400, AET3Gv20956900, AET3Gv20973100, AET3Gv20975200,
AET3Gv20982500, AET3Gv20983800, AET3Gv20984000, AET3Gv20987600, AET3Gv21002900, AET3Gv21024200, AET3Gv21029600, AET3Gv21047800, AET3Gv21106400, AET3Gv21136500, AET3Gv21136800, AET3Gv21140100, AET3Gv21142800, AET3Gv21143900, AET3Gv21160800, AET3Gv21161400, AET3Gv21175600, AET3Gv21200800, AET3Gv21217900, AET3Gv21223300, AET3Gv21236200, AET3Gv21239400, AET3Gv21257700, AET3Gv21259100, AET3Gv21260500,
AET3Gv21261200, AET4Gv20001600, AET4Gv20005900, AET4Gv20007100, AET4Gv20009800, AET4Gv20013000, AET4Gv20017100, AET4Gv20052300, AET4Gv20055500, AET4Gv20055600, AET4Gv20068300, AET4Gv20076100, AET4Gv20078000, AET4Gv20083800, AET4Gv20088600, AET4Gv20089500, AET4Gv20090800, AET4Gv20091800, AET4Gv20093500, AET4Gv20097400, AET4Gv20099900, AET4Gv20100200, AET4Gv20100500, AET4Gv20102700, AET4Gv20107500,
AET4Gv20107800, AET4Gv20116400, AET4Gv20153900, AET4Gv20155600, AET4Gv20165300, AET4Gv20171700, AET4Gv20175200, AET4Gv20176400, AET4Gv20185300, AET4Gv20188900, AET4Gv20189700, AET4Gv20191100, AET4Gv20191600, AET4Gv20192400, AET4Gv20192700, AET4Gv20197800, AET4Gv20206000, AET4Gv20219600, AET4Gv20222300, AET4Gv20225400, AET4Gv20228200, AET4Gv20229100, AET4Gv20229500, AET4Gv20230000, AET4Gv20242700,
AET4Gv20254900, AET4Gv20259200, AET4Gv20260200, AET4Gv20269100, AET4Gv20270100, AET4Gv20270900, AET4Gv20271600, AET4Gv20279300, AET4Gv20283200, AET4Gv20307600, AET4Gv20348100, AET4Gv20375300, AET4Gv20376700, AET4Gv20405000, AET4Gv20406400, AET4Gv20408500, AET4Gv20434300, AET4Gv20448300, AET4Gv20451400, AET4Gv20454000, AET4Gv20454800, AET4Gv20458500, AET4Gv20465800, AET4Gv20467600, AET4Gv20469200,
AET4Gv20490600, AET4Gv20497800, AET4Gv20502200, AET4Gv20504000, AET4Gv20504600, AET4Gv20506900, AET4Gv20512600, AET4Gv20514500, AET4Gv20517800, AET4Gv20519600, AET4Gv20531700, AET4Gv20536900, AET4Gv20537800, AET4Gv20538300, AET4Gv20541300, AET4Gv20550400, AET4Gv20561800, AET4Gv20563300, AET4Gv20577000, AET4Gv20581100, AET4Gv20588000, AET4Gv20589400, AET4Gv20590700, AET4Gv20595800, AET4Gv20596700,
AET4Gv20598200, AET4Gv20602000, AET4Gv20618500, AET4Gv20632800, AET4Gv20633100, AET4Gv20671200, AET4Gv20673000, AET4Gv20688700, AET4Gv20724100, AET4Gv20740600, AET4Gv20747500, AET4Gv20749500, AET4Gv20749700, AET4Gv20759200, AET4Gv20759800, AET4Gv20762200, AET4Gv20770500, AET4Gv20770600, AET4Gv20774400, AET4Gv20785000, AET4Gv20807700, AET4Gv20810100, AET4Gv20815300, AET4Gv20816100, AET4Gv20819700,
AET4Gv20840600, AET4Gv20852100, AET4Gv20856800, AET4Gv20862100, AET4Gv20874000, AET4Gv20881100, AET4Gv20885100, AET5Gv20000500, AET5Gv20002100, AET5Gv20018100, AET5Gv20020900, AET5Gv20021200, AET5Gv20021400, AET5Gv20029400, AET5Gv20032800, AET5Gv20034600, AET5Gv20037500, AET5Gv20089200, AET5Gv20090500, AET5Gv20098600, AET5Gv20111400, AET5Gv20111500, AET5Gv20115700, AET5Gv20153500, AET5Gv20161000,
AET5Gv20180200, AET5Gv20196700, AET5Gv20209000, AET5Gv20214800, AET5Gv20216700, AET5Gv20219300, AET5Gv20226900, AET5Gv20229700, AET5Gv20232100, AET5Gv20280500, AET5Gv20286200, AET5Gv20286400, AET5Gv20309600, AET5Gv20319000, AET5Gv20321200, AET5Gv20332400, AET5Gv20336800, AET5Gv20340600, AET5Gv20364800, AET5Gv20364900, AET5Gv20367300, AET5Gv20376700, AET5Gv20377500, AET5Gv20380700, AET5Gv20381700,
AET5Gv20391000, AET5Gv20399000, AET5Gv20405200, AET5Gv20417500, AET5Gv20418000, AET5Gv20422500, AET5Gv20423300, AET5Gv20423800, AET5Gv20426700, AET5Gv20434300, AET5Gv20437800, AET5Gv20440700, AET5Gv20457000, AET5Gv20457100, AET5Gv20459000, AET5Gv20460400, AET5Gv20463000, AET5Gv20470700, AET5Gv20483000, AET5Gv20485300, AET5Gv20485400, AET5Gv20490900, AET5Gv20499900, AET5Gv20508600, AET5Gv20508800,
AET5Gv20513700, AET5Gv20536600, AET5Gv20544100, AET5Gv20544200, AET5Gv20562700, AET5Gv20571000, AET5Gv20572700, AET5Gv20581400, AET5Gv20588100, AET5Gv20588300, AET5Gv20588900, AET5Gv20597000, AET5Gv20598900, AET5Gv20612600, AET5Gv20618600, AET5Gv20619200, AET5Gv20633900, AET5Gv20639000, AET5Gv20663800, AET5Gv20688400, AET5Gv20691200, AET5Gv20745700, AET5Gv20745800, AET5Gv20745900, AET5Gv20760900,
AET5Gv20768000, AET5Gv20768300, AET5Gv20774000, AET5Gv20808600, AET5Gv20819100, AET5Gv20829300, AET5Gv20836800, AET5Gv20843200, AET5Gv20846800, AET5Gv20847500, AET5Gv20847700, AET5Gv20847800, AET5Gv20848200, AET5Gv20866300, AET5Gv20874700, AET5Gv20881300, AET5Gv20896600, AET5Gv20902200, AET5Gv20905200, AET5Gv20905600, AET5Gv20912200, AET5Gv20913200, AET5Gv20913400, AET5Gv20920100, AET5Gv20921900,
AET5Gv20922800, AET5Gv20924600, AET5Gv20926700, AET5Gv20927700, AET5Gv20928200, AET5Gv20928700, AET5Gv20935800, AET5Gv20938300, AET5Gv20939000, AET5Gv20944400, AET5Gv20953500, AET5Gv20955800, AET5Gv20992900, AET5Gv20993100, AET5Gv20995600, AET5Gv20999600, AET5Gv21000700, AET5Gv21012300, AET5Gv21029300, AET5Gv21029500, AET5Gv21030900, AET5Gv21031000, AET5Gv21035000, AET5Gv21037800, AET5Gv21039200,
AET5Gv21039300, AET5Gv21041100, AET5Gv21045100, AET5Gv21054500, AET5Gv21070600, AET5Gv21075800, AET5Gv21076000, AET5Gv21078700, AET5Gv21088300, AET5Gv21103800, AET5Gv21107700, AET5Gv21109300, AET5Gv21111100, AET5Gv21111300, AET5Gv21116900, AET5Gv21117600, AET5Gv21121300, AET5Gv21122000, AET5Gv21142600, AET5Gv21159300, AET5Gv21160100, AET5Gv21160400, AET5Gv21160500, AET5Gv21166800, AET5Gv21178200,
AET5Gv21178500, AET5Gv21180900, AET5Gv21185300, AET5Gv21189100, AET5Gv21204800, AET5Gv21213700, AET5Gv21213900, AET5Gv21228800, AET5Gv21236400, AET5Gv21240100, AET6Gv20002000, AET6Gv20004400, AET6Gv20004600, AET6Gv20004900, AET6Gv20005000, AET6Gv20029500, AET6Gv20050800, AET6Gv20054200, AET6Gv20054800, AET6Gv20067600, AET6Gv20069300, AET6Gv20090200, AET6Gv20090400, AET6Gv20103200, AET6Gv20103700,
AET6Gv20104100, AET6Gv20104500, AET6Gv20113100, AET6Gv20132600, AET6Gv20139900, AET6Gv20142700, AET6Gv20157300, AET6Gv20180200, AET6Gv20181000, AET6Gv20196800, AET6Gv20214100, AET6Gv20256900, AET6Gv20258000, AET6Gv20286500, AET6Gv20306100, AET6Gv20310400, AET6Gv20313700, AET6Gv20320200, AET6Gv20328300, AET6Gv20328700, AET6Gv20329600, AET6Gv20329900, AET6Gv20330500, AET6Gv20331000, AET6Gv20331200,
AET6Gv20331500, AET6Gv20344100, AET6Gv20344200, AET6Gv20350200, AET6Gv20350400, AET6Gv20379200, AET6Gv20383600, AET6Gv20388600, AET6Gv20395600, AET6Gv20395800, AET6Gv20396400, AET6Gv20398000, AET6Gv20418800, AET6Gv20419000, AET6Gv20427000, AET6Gv20427400, AET6Gv20431900, AET6Gv20434100, AET6Gv20435900, AET6Gv20440900, AET6Gv20459500, AET6Gv20459700, AET6Gv20460100, AET6Gv20461600, AET6Gv20464300,
AET6Gv20469900, AET6Gv20470600, AET6Gv20484000, AET6Gv20484200, AET6Gv20492300, AET6Gv20495800, AET6Gv20506600, AET6Gv20511700, AET6Gv20512000, AET6Gv20529500, AET6Gv20532900, AET6Gv20550200, AET6Gv20550300, AET6Gv20552100, AET6Gv20554300, AET6Gv20555400, AET6Gv20558300, AET6Gv20564900, AET6Gv20579400, AET6Gv20590800, AET6Gv20600100, AET6Gv20600200, AET6Gv20600400, AET6Gv20603600, AET6Gv20607200,
AET6Gv20616900, AET6Gv20618800, AET6Gv20625700, AET6Gv20628800, AET6Gv20629100, AET6Gv20632800, AET6Gv20635900, AET6Gv20637800, AET6Gv20638600, AET6Gv20655500, AET6Gv20658200, AET6Gv20667700, AET6Gv20671200, AET6Gv20674600, AET6Gv20685800, AET6Gv20687400, AET6Gv20714500, AET6Gv20714900, AET6Gv20730700, AET6Gv20748600, AET6Gv20762700, AET6Gv20802400, AET6Gv20857200, AET6Gv20859000, AET6Gv20859400,
AET6Gv20871200, AET6Gv20871400, AET6Gv20872100, AET6Gv20877000, AET6Gv20888100, AET6Gv20898000, AET6Gv20920300, AET6Gv20921300, AET6Gv20925800, AET6Gv20925900, AET6Gv20926000, AET6Gv20926200, AET6Gv20926300, AET6Gv20927900, AET6Gv20928000, AET6Gv20928100, AET6Gv20928200, AET6Gv20930200, AET6Gv20943400, AET6Gv20949100, AET6Gv20961300, AET6Gv20962800, AET6Gv20963200, AET6Gv20968500, AET6Gv20973700,
AET6Gv20974300, AET6Gv20977000, AET6Gv20978100, AET6Gv20986800, AET6Gv20986900, AET6Gv20987000, AET6Gv20992000, AET6Gv20993500, AET6Gv20994100, AET6Gv20994700, AET6Gv21001400, AET6Gv21010100, AET6Gv21013400, AET7Gv20000600, AET7Gv20001800, AET7Gv20002500, AET7Gv20012200, AET7Gv20015500, AET7Gv20023700, AET7Gv20024600, AET7Gv20027300, AET7Gv20044000, AET7Gv20046000, AET7Gv20063100, AET7Gv20063200,
AET7Gv20084000, AET7Gv20095400, AET7Gv20104200, AET7Gv20107800, AET7Gv20114600, AET7Gv20117500, AET7Gv20126400, AET7Gv20127700, AET7Gv20142400, AET7Gv20158600, AET7Gv20188600, AET7Gv20220200, AET7Gv20220700, AET7Gv20225000, AET7Gv20225100, AET7Gv20235500, AET7Gv20241500, AET7Gv20241800, AET7Gv20241900, AET7Gv20244500, AET7Gv20244900, AET7Gv20253800, AET7Gv20280700, AET7Gv20319100, AET7Gv20319900,
AET7Gv20320700, AET7Gv20320800, AET7Gv20322300, AET7Gv20327600, AET7Gv20329400, AET7Gv20332500, AET7Gv20347000, AET7Gv20364100, AET7Gv20365200, AET7Gv20369200, AET7Gv20371400, AET7Gv20376700, AET7Gv20381100, AET7Gv20383500, AET7Gv20388900, AET7Gv20390000, AET7Gv20431800, AET7Gv20434500, AET7Gv20440300, AET7Gv20485700, AET7Gv20516300, AET7Gv20529000, AET7Gv20537100, AET7Gv20540500, AET7Gv20541600,
AET7Gv20551800, AET7Gv20557200, AET7Gv20571500, AET7Gv20573600, AET7Gv20574400, AET7Gv20575000, AET7Gv20582100, AET7Gv20594000, AET7Gv20595300, AET7Gv20595600, AET7Gv20601600, AET7Gv20602700, AET7Gv20610300, AET7Gv20611200, AET7Gv20612300, AET7Gv20612400, AET7Gv20637500, AET7Gv20638400, AET7Gv20648100, AET7Gv20653300, AET7Gv20654000, AET7Gv20674400, AET7Gv20717400, AET7Gv20727400, AET7Gv20751200,
AET7Gv20752400, AET7Gv20768200, AET7Gv20779200, AET7Gv20779700, AET7Gv20785800, AET7Gv20794500, AET7Gv20798200, AET7Gv20800700, AET7Gv20812300, AET7Gv20815900, AET7Gv20824400, AET7Gv20840400, AET7Gv20845800, AET7Gv20849900, AET7Gv20853400, AET7Gv20855500, AET7Gv20867400, AET7Gv20873400, AET7Gv20884300, AET7Gv20884700, AET7Gv20886300, AET7Gv20890600, AET7Gv20890700, AET7Gv20890900, AET7Gv20891900,
AET7Gv20896000, AET7Gv20902400, AET7Gv20906800, AET7Gv20912000, AET7Gv20917400, AET7Gv20917600, AET7Gv20925700, AET7Gv20926300, AET7Gv20937100, AET7Gv20940100, AET7Gv20942200, AET7Gv20947900, AET7Gv20948300, AET7Gv20951000, AET7Gv20964800, AET7Gv20996900, AET7Gv21016300, AET7Gv21019800, AET7Gv21020800, AET7Gv21021400, AET7Gv21026600, AET7Gv21030600, AET7Gv21031800, AET7Gv21047300, AET7Gv21050700,
AET7Gv21075000, AET7Gv21080000, AET7Gv21155900, AET7Gv21156100, AET7Gv21157100, AET7Gv21163100, AET7Gv21165100, AET7Gv21169100, AET7Gv21184700, AET7Gv21186600, AET7Gv21189300, AET7Gv21189400, AET7Gv21193300, AET7Gv21202100, AET7Gv21206200, AET7Gv21213500, AET7Gv21220500, AET7Gv21230700, AET7Gv21235700, AET7Gv21240800, AET7Gv21252800, AET7Gv21256200, AET7Gv21257700, AET7Gv21275400, AET7Gv21278000,
AET7Gv21285400, AET7Gv21288500, AET7Gv21292800, AET7Gv21293300, AET7Gv21298100, AET7Gv21302200, AET7Gv21304300, AET7Gv21304700, AET7Gv21304800, AET7Gv21305900, AET7Gv21310200, AET7Gv21310400, AET7Gv21312300, AET7Gv21313000, AET7Gv21323300, AET7Gv21357800

Protein modification > ADP-ribosylation (4):
- AET6Gv20917100
- AET1Gv20084500
- AET7Gv21004600
- AET1Gv20793500

Protein modification > tyrosine sulfation (1):
AET7Gv20288500

Protein modification > S-nitrosylation (1):
AET1Gv20787800

Protein modification > S-glutathionylation (30):
- AET1Gv20951000
- AET1Gv20951400
- AET2Gv20306700
- AET2Gv20568400
- AET2Gv20646800
- AET3Gv20231000
- AET3Gv20279300
- AET3Gv20376100
- AET3Gv20596300
- AET3Gv21026300
- AET3Gv21026900
- AET3Gv21027500
- AET3Gv21027900
- AET3Gv21028500
- AET3Gv21029200
- AET5Gv20136300
- AET5Gv20136400
- AET5Gv20136600
- AET5Gv20137300
- AET5Gv20137400
- AET5Gv20264400
- AET5Gv20264900
- AET5Gv20265900
- AET5Gv20266000
- AET5Gv20266500
- AET5Gv20266600
- AET6Gv20624900
- AET7Gv20726400
- AET7Gv21094900
- AET7Gv21203100

Protein modification > hydroxylation (9):
- AET1Gv20332300
- AET1Gv20441800
- AET1Gv20726000
- AET2Gv20620400
- AET3Gv20280600
- AET4Gv20686200
- AET5Gv20924500
- AET5Gv21044900
- AET6Gv20990300

Identifier: 18
Child terms with annotated genes: Protein modification > glycosylation (71); Protein modification > methylation (4); Protein modification > targeting peptide maturation (55); Protein modification > cysteine disulfide formation (15); Protein modification > protein folding (40); Protein modification > acetylation (9); Protein modification > lipidation (32); Protein modification > phosphorylation (1216); Protein modification > ADP-ribosylation (4); Protein modification > tyrosine sulfation (1); Protein modification > S-nitrosylation (1); Protein modification > S-glutathionylation (30); Protein modification > hydroxylation (9)
